AMP biosynthesis via salvage pathway in Kytococcus sedentarius DSM 20547

Class: Purine metabolism. Proteins placed by automatic annotation (unreviewed entries).

Sub-pathway: AMP from ADP
Step 1 of 1: adenylate kinase (EC 2.7.4.3). Genes: adk (Ksed_20660, C7NKW9)
  AMP + ATP = 2 ADP [RHEA:12973]

Sub-pathway: AMP from adenine
Step 1 of 1: adenine phosphoribosyltransferase (EC 2.4.2.7). Genes: apt (Ksed_15290, C7NI42)
  AMP + diphosphate = 5-phospho-alpha-D-ribose 1-diphosphate + adenine [RHEA:16609]
